Riboflavin biosynthesis in Proteiniphilum saccharofermentans

Class: Cofactor biosynthesis. Proteins placed by automatic annotation (unreviewed entries).

Sub-pathway: 2-hydroxy-3-oxobutyl phosphate from D-ribulose 5-phosphate
Step 1 of 1: 3,4-dihydroxy-2-butanone-4-phosphate synthase (EC 4.1.99.12); GTP cyclohydrolase II (EC 3.5.4.25). Genes: ribBA (PSM36_1739, A0A1R3T7I2)
  D-ribulose 5-phosphate = (2S)-2-hydroxy-3-oxobutyl phosphate + formate + H(+) [RHEA:18457]
  GTP + 4 H2O = 2,5-diamino-6-hydroxy-4-(5-phosphoribosylamino)-pyrimidine + formate + 2 phosphate + 3 H(+) [RHEA:23704]

Sub-pathway: 5-amino-6-(D-ribitylamino)uracil from GTP
Step 2 of 4: diaminohydroxyphosphoribosylaminopyrimidine deaminase (EC 3.5.4.26); 5-amino-6-(5-phosphoribosylamino)uracil reductase (EC 1.1.1.193). Genes: PSM36_3356 (A0A1R3T358)
  2,5-diamino-6-hydroxy-4-(5-phosphoribosylamino)-pyrimidine + H2O + H(+) = 5-amino-6-(5-phospho-D-ribosylamino)uracil + NH4(+) [RHEA:21868]
  5-amino-6-(5-phospho-D-ribitylamino)uracil + NADP(+) = 5-amino-6-(5-phospho-D-ribosylamino)uracil + NADPH + H(+) [RHEA:17845]

Sub-pathway: riboflavin from 2-hydroxy-3-oxobutyl phosphate and 5-amino-6-(D-ribitylamino)uracil
Step 1 of 2: 6,7-dimethyl-8-ribityllumazine synthase (EC 2.5.1.78). Genes: ribH (PSM36_0675, A0A1R3ST28)
  (2S)-2-hydroxy-3-oxobutyl phosphate + 5-amino-6-(D-ribitylamino)uracil = 6,7-dimethyl-8-(1-D-ribityl)lumazine + phosphate + 2 H2O + H(+) [RHEA:26152]
